A KEGG organism pathway
Organism: Syntrophotalea carbinolica (Prokaryotes > Bacteria > Thermodesulfobacteriota > Syntrophotalea)
Derived from the reference map by orthology, which does not show that the pathway is active here.

Reactions
dTDP-glucose => dTDP-4-oxo-6-deoxy-D-glucose. dTDP-glucose <=> dTDP-4-oxo-6-deoxy-D-glucose + H2O (R06513, EC 4.2.1.46). Catalysed by dTDP-glucose 4,6-dehydratase: rmlB (Pcar_2593).

Name of this pathway: Biosynthesis of vancomycin group antibiotics - Syntrophotalea carbinolica
KEGG pathway pca01055
Class: Metabolism > Metabolism of terpenoids and polyketides
